(S)-allantoin degradation in Streptomyces liangshanensis

Class: Nitrogen metabolism. Proteins placed by automatic annotation (unreviewed entries).

Sub-pathway: (S)-ureidoglycolate from allantoate (aminidohydrolase route)
Step 1 of 1: allantoicase (EC 3.5.3.4). Genes: alc (HA039_06220, A0A6G9GUJ7)
  allantoate + H2O = (S)-ureidoglycolate + urea [RHEA:11016]
